Organism: Beta vulgaris subsp. vulgaris
Source: MapMan bin assignment (MapMan store resource 534)

Genes assigned to this bin (1):
- bv_010820_snrf

MapMan bin: Protein biosynthesis > ribosome biogenesis > small ribosomal subunit (SSU) > SSU proteome > component uS3
Identifier: 17.1.3.1.3
Parent bin: Protein biosynthesis > ribosome biogenesis > small ribosomal subunit (SSU) > SSU proteome
